# Sulfur relay system - Sulfuricurvum kujiense
KEGG pathway sku04122
Organism: Sulfuricurvum kujiense (Prokaryotes > Bacteria > Campylobacterota > Sulfuricurvum)
Derived from the reference map by orthology, which does not show that the pathway is active here.
Only part of this genome's gene assignments is listed here.
Class: Genetic Information Processing > Folding, sorting and degradation

Ubiquitin and ubiquitin-like proteins (Ubls) are signalling messengers that control many cellular functions, such as cell proliferation, apoptosis, and DNA repair. It is suggested that Ub-protein modification evolved from prokaryotic sulfurtransfer systems. Molybdenum cofactor (Moco) and thiamin are sulfur-containing cofactors whose biosynthesis includes a key sulfur transfer step that uses unique sulfur carrier proteins, MoaD and ThiS. Ubiquitin, MoaD, and ThiS are all structurally related proteins whose C-termini are activated through adenylation by homologous E1-like enzymes. s2T biosynthesis may share similar chemistry with Moco and thiamin synthesis. In Saccharomyces cerevisiae, Urm1 and Uba4 function as part of a ubl protein conjugation system, though they have sequence homology to bacterial sulfur-transfer enzymes and the ability to function in sulfur transfer.

[Interactions and regulation (reference wiring, genes placed by orthology)]
- Sulku_1520 [iscS]/Sulku_2522 [iscS] activates Sulku_2492 [TST].
- Sulku_2366 [moaD] binds Sulku_0795 [moeB]/Sulku_0730 [moeZR].
- Sulku_2366 [moaD] activates Sulku_2365 [MOCS2B].
- Sulku_1520 [iscS]/Sulku_2522 [iscS] activates Sulku_0795 [moeB]/Sulku_0730 [moeZR].

[Genes]
- Sulku_0080: Queuosine synthesis [K00566; EC 2.8.1.13]
- Sulku_0482: tRNA (5-methylaminomethyl-2-thiouridylate)-methyltransferase [K00566; EC 2.8.1.13]
- Sulku_2492: Rhodanese domain protein [K01011; EC 2.8.1.1, 2.8.1.2]
- Sulku_2365: molybdopterin biosynthesis MoaE protein [K03635; EC 2.8.1.12]
- Sulku_2366: thiamineS protein [K03636]
- Sulku_2483: GTP cyclohydrolase subunit MoaC [K03637; EC 4.6.1.17]
- Sulku_2310: GTP cyclohydrolase subunit MoaA [K03639; EC 4.1.99.22]
- Sulku_2620: GTP cyclohydrolase subunit MoaA [K03639; EC 4.1.99.22]
- Sulku_1015: molybdopterin adenylyltransferase [K03831; EC 2.7.7.75]
- Sulku_1520: Cysteine desulfurase [K04487; EC 2.8.1.7]
- Sulku_2522: cysteine desulfurase, NifS family [K04487; EC 2.8.1.7]
- Sulku_0795: UBA/THIF-type NAD/FAD binding protein [K21029; EC 2.7.7.80]
- Sulku_0730: Rhodanese domain protein [K21147; EC 2.7.7.80, 2.7.7.-, 2.8.1.11, 2.8.1.-]
